MapMan bin: Carbohydrate metabolism > oligosaccharide metabolism > raffinose alpha-galactosidase
Species: Aquilegia oxysepala
Database: MapMan bin assignment (PLAZA 5.0)
Identifier: 3.4.4
Parent bin: Carbohydrate metabolism > oligosaccharide metabolism

Genes assigned to this bin (1):
- Aqoxy2G00191
